Organism: Oropetium thomaeum
Source: MapMan bin assignment (PLAZA 5.0)

Genes assigned to this bin (1):
- Ot_Chr3_g19531

MapMan bin: Vesicle trafficking > post-Golgi trafficking > clathrin coated vesicle (CCV) machinery > AP-4 vacuole cargo adaptor complex > large subunit beta (AP4B)
Identifier: 22.3.1.5.2
Parent bin: Vesicle trafficking > post-Golgi trafficking > clathrin coated vesicle (CCV) machinery > AP-4 vacuole cargo adaptor complex
